A KEGG organism pathway
Organism: Bartonella schoenbuchensis (Prokaryotes > Bacteria > Alphaproteobacteria > Bartonella)
Derived from the reference map by orthology, which does not show that the pathway is active here.
Only part of this genome's gene assignments is listed here.

Genes:
- pnp (AAJP84_04640): polyribonucleotide nucleotidyltransferase [K00962; EC 2.7.7.8]
- ruvC (AAJP84_05905): crossover junction endodeoxyribonuclease RuvC [K01159; EC 3.1.21.10]
- dnaG (AAJP84_00465): DNA primase [K02316; EC 2.7.7.101]
- polA (AAJP84_05215): DNA polymerase I [K02335; EC 2.7.7.7]
- dnaE (AAJP84_01095): DNA polymerase III subunit alpha [K02337; EC 2.7.7.7]
- dnaN (AAJP84_04730): DNA polymerase III subunit beta [K02338; EC 2.7.7.7]
- holA (AAJP84_05425): DNA polymerase III subunit delta [K02340; EC 2.7.7.7]
- dnaQ (AAJP84_05220): DNA polymerase III subunit epsilon [K02342; EC 2.7.7.7]
- ruvB (AAJP84_05895): holliday junction DNA helicase RuvB [K03551; EC 5.6.2.4]
- recA (AAJP84_01275): recombination protein RecA [K03553]
- recO (AAJP84_03265): DNA repair protein RecO (recombination protein O) [K03584]
- recF (AAJP84_04725): DNA replication and repair protein RecF [K03629]
- recN (AAJP84_00610): DNA repair protein RecN (Recombination protein N) [K03631]
- recG (AAJP84_01100): ATP-dependent DNA helicase RecG [K03655; EC 5.6.2.4]
- recJ (AAJP84_02015): single-stranded-DNA-specific exonuclease [K07462; EC 3.1.-.-]
- addA (AAJP84_05120): ATP-dependent helicase/nuclease subunit A [K16898; EC 5.6.2.4, 3.1.-.-]
- addB (AAJP84_05115): ATP-dependent helicase/nuclease subunit B [K16899; EC 5.6.2.4, 3.1.-.-]

This pathway is Homologous recombination - Bartonella schoenbuchensis.
KEGG pathway bsch03440
Class: Genetic Information Processing > Replication and repair
